MapMan bin: RNA biosynthesis > RNA polymerase II-dependent transcription > transcription co-activation > SAGA complex > SPT recruitment module > component SPT20/ADA5
Species: Zea mays
Database: MapMan bin assignment (MapMan store resource 537)
Identifier: 15.3.4.3.3.3
Parent bin: RNA biosynthesis > RNA polymerase II-dependent transcription > transcription co-activation > SAGA complex > SPT recruitment module

Genes assigned to this bin (1):
- LOC103654689 (protein PHYTOCHROME-DEPENDENT LATE-FLOWERING)
